A KEGG organism pathway
Organism: Olleya sp. Bg11-27 (Prokaryotes > Bacteria > Bacteroidota > Olleya)
Projected from a reference pathway through KEGG orthologs, so not all of it need apply to this organism.

[Reaction sequence 1]
(1) 5-Phospho-alpha-D-ribose 1-diphosphate + L-Glutamine => 5-Phosphoribosylamine. 5-Phosphoribosylamine + Diphosphate + L-Glutamate <=> L-Glutamine + 5-Phospho-alpha-D-ribose 1-diphosphate + H2O (R01072, EC 2.4.2.14). Catalysed by amidophosphoribosyltransferase: CW732_02315.
(2) 5-Phosphoribosylamine => 5'-Phosphoribosylglycinamide. ATP + 5-Phosphoribosylamine + Glycine <=> ADP + Orthophosphate + 5'-Phosphoribosylglycinamide (R04144, EC 6.3.4.13). Catalysed by phosphoribosylamine---glycine ligase: CW732_03330.
(3) 5'-Phosphoribosylglycinamide => 5'-Phosphoribosyl-N-formylglycinamide. 10-Formyltetrahydrofolate + 5'-Phosphoribosylglycinamide <=> Tetrahydrofolate + 5'-Phosphoribosyl-N-formylglycinamide (R04325, EC 2.1.2.2). Catalysed by phosphoribosylglycinamide formyltransferase 1: CW732_02275.
(4) 5'-Phosphoribosyl-N-formylglycinamide => 2-(Formamido)-N1-(5'-phosphoribosyl)acetamidine. ATP + 5'-Phosphoribosyl-N-formylglycinamide + L-Glutamine + H2O <=> ADP + Orthophosphate + 2-(Formamido)-N1-(5'-phosphoribosyl)acetamidine + L-Glutamate (R04463, EC 6.3.5.3). Catalysed by phosphoribosylformylglycinamidine synthase: CW732_16565.
(5) 2-(Formamido)-N1-(5'-phosphoribosyl)acetamidine => Aminoimidazole ribotide. ATP + 2-(Formamido)-N1-(5'-phosphoribosyl)acetamidine <=> ADP + Orthophosphate + Aminoimidazole ribotide (R04208, EC 6.3.3.1). Catalysed by phosphoribosylformylglycinamidine cyclo-ligase: CW732_17485.
(6) Aminoimidazole ribotide => 5-Carboxyamino-1-(5-phospho-D-ribosyl)imidazole. ATP + Aminoimidazole ribotide + HCO3- <=> ADP + Orthophosphate + 5-Carboxyamino-1-(5-phospho-D-ribosyl)imidazole (R07404, EC 6.3.4.18). Catalysed by 5-(carboxyamino)imidazole ribonucleotide synthase: CW732_07355.
(7) 5-Carboxyamino-1-(5-phospho-D-ribosyl)imidazole <=> 1-(5-Phospho-D-ribosyl)-5-amino-4-imidazolecarboxylate (R07405, EC 5.4.99.18). Catalysed by 5-(carboxyamino)imidazole ribonucleotide mutase: purE (CW732_07350).
(8) 1-(5-Phospho-D-ribosyl)-5-amino-4-imidazolecarboxylate <=> 1-(5'-Phosphoribosyl)-5-amino-4-(N-succinocarboxamide)-imidazole. ATP + 1-(5-Phospho-D-ribosyl)-5-amino-4-imidazolecarboxylate + L-Aspartate <=> ADP + Orthophosphate + 1-(5'-Phosphoribosyl)-5-amino-4-(N-succinocarboxamide)-imidazole (R04591, EC 6.3.2.6). Catalysed by phosphoribosylaminoimidazole-succinocarboxamide synthase: CW732_14725.
(9) 1-(5'-Phosphoribosyl)-5-amino-4-(N-succinocarboxamide)-imidazole <=> 1-(5'-Phosphoribosyl)-5-amino-4-imidazolecarboxamide. 1-(5'-Phosphoribosyl)-5-amino-4-(N-succinocarboxamide)-imidazole <=> Fumarate + 1-(5'-Phosphoribosyl)-5-amino-4-imidazolecarboxamide (R04559, EC 4.3.2.2). Catalysed by adenylosuccinate lyase: CW732_16215.
(10) 1-(5'-Phosphoribosyl)-5-amino-4-imidazolecarboxamide => 1-(5'-Phosphoribosyl)-5-formamido-4-imidazolecarboxamide. 10-Formyltetrahydrofolate + 1-(5'-Phosphoribosyl)-5-amino-4-imidazolecarboxamide <=> Tetrahydrofolate + 1-(5'-Phosphoribosyl)-5-formamido-4-imidazolecarboxamide (R04560, EC 2.1.2.3). Catalysed by phosphoribosylaminoimidazolecarboxamide formyltransferase / IMP cyclohydrolase: CW732_06610.
(11) 1-(5'-Phosphoribosyl)-5-formamido-4-imidazolecarboxamide <=> IMP. IMP + H2O <=> 1-(5'-Phosphoribosyl)-5-formamido-4-imidazolecarboxamide (R01127, EC 3.5.4.10). Catalysed by phosphoribosylaminoimidazolecarboxamide formyltransferase / IMP cyclohydrolase: CW732_06610.

[Reaction sequence 2]
(1) IMP => Xanthosine 5'-phosphate. IMP + NAD+ + H2O <=> Xanthosine 5'-phosphate + NADH + H+ (R01130, EC 1.1.1.205). Catalysed by IMP dehydrogenase: CW732_09355.
(2) Xanthosine 5'-phosphate => GMP. ATP + Xanthosine 5'-phosphate + Ammonia <=> AMP + Diphosphate + GMP (R01230, EC 6.3.5.2). Catalysed by GMP synthase (glutamine-hydrolysing): guaA (CW732_08640). Alternatively: ATP + Xanthosine 5'-phosphate + L-Glutamine + H2O <=> AMP + Diphosphate + GMP + L-Glutamate (R01231, EC 6.3.5.2). Catalysed by GMP synthase (glutamine-hydrolysing): guaA.
(3) GMP <=> GDP. ATP + GMP <=> ADP + GDP (R00332, EC 2.7.4.8). Catalysed by guanylate kinase: CW732_01930.
(4) GDP <=> GTP. ATP + GDP <=> ADP + GTP (R00330, EC 2.7.4.6). Catalysed by nucleoside-diphosphate kinase: CW732_17115.

[Reaction sequence 3]
(1) IMP => N6-(1,2-Dicarboxyethyl)-AMP. GTP + IMP + L-Aspartate <=> GDP + Orthophosphate + N6-(1,2-Dicarboxyethyl)-AMP (R01135, EC 6.3.4.4). Catalysed by adenylosuccinate synthase: CW732_08080, CW732_18855.
(2) N6-(1,2-Dicarboxyethyl)-AMP => AMP. N6-(1,2-Dicarboxyethyl)-AMP <=> Fumarate + AMP (R01083, EC 4.3.2.2). Catalysed by adenylosuccinate lyase: CW732_16215.
(3) AMP <=> ADP. ATP + AMP <=> 2 ADP (R00127, EC 2.7.4.3). Catalysed by adenylate kinase: CW732_07360.
(4) ADP <=> ATP. ATP + NDP <=> ADP + Nucleoside triphosphate (R00331, EC 2.7.4.6). Catalysed by nucleoside-diphosphate kinase: CW732_17115.

[Reaction sequence 4]
(1) ADP => dADP. dADP + Thioredoxin disulfide + H2O <=> Thioredoxin + ADP (R02017, EC 1.17.4.1). Catalysed by ribonucleoside-diphosphate reductase alpha chain: CW732_05145; ribonucleoside-diphosphate reductase beta chain: CW732_05140.
(2) dADP <=> dATP. ATP + dADP <=> ADP + dATP (R01137, EC 2.7.4.6). Catalysed by nucleoside-diphosphate kinase: CW732_17115.
(3) New starting compound: GDP => dGDP. dGDP + Thioredoxin disulfide + H2O <=> GDP + Thioredoxin (R02019, EC 1.17.4.1). Catalysed by ribonucleoside-diphosphate reductase alpha chain: CW732_05145; ribonucleoside-diphosphate reductase beta chain: CW732_05140.
(4) dGDP <=> dGTP. ATP + dGDP <=> ADP + dGTP (R01857, EC 2.7.4.6). Catalysed by nucleoside-diphosphate kinase: CW732_17115.
(5) New starting compound: CDP => dCDP. dCDP + Thioredoxin disulfide + H2O <=> Thioredoxin + CDP (R02024, EC 1.17.4.1). Catalysed by ribonucleoside-diphosphate reductase alpha chain: CW732_05145; ribonucleoside-diphosphate reductase beta chain: CW732_05140.
(6) dCDP => dCTP. ATP + dCDP <=> ADP + dCTP (R02326, EC 2.7.4.6). Catalysed by nucleoside-diphosphate kinase: CW732_17115.
(7) New starting compound: UDP => dUDP. dUDP + Thioredoxin disulfide + H2O <=> Thioredoxin + UDP (R02018, EC 1.17.4.1). Catalysed by ribonucleoside-diphosphate reductase alpha chain: CW732_05145; ribonucleoside-diphosphate reductase beta chain: CW732_05140.
(8) dUDP => dUTP. ATP + dUDP <=> ADP + dUTP (R02331, EC 2.7.4.6). Catalysed by nucleoside-diphosphate kinase: CW732_17115.

[Reaction sequence 5]
(1) GMP => Guanosine. GMP + H2O <=> Guanosine + Orthophosphate (R01227, EC 3.1.3.5). Catalysed by 5'-nucleotidase: CW732_10370; 5'/3'-nucleotidase: CW732_05805.
(2) Guanosine <=> Guanine. Guanosine + Orthophosphate <=> Guanine + alpha-D-Ribose 1-phosphate (R02147, EC 2.4.2.1). Catalysed by purine-nucleoside phosphorylase: CW732_05610; purine-nucleoside phosphorylase: deoD (CW732_10585).
(3) Guanine => Xanthine. Guanine + H2O <=> Xanthine + Ammonia (R01676, EC 3.5.4.3). Catalysed by guanine deaminase: CW732_05710.
(4) Xanthine => Urate. Xanthine + NAD+ + H2O <=> Urate + NADH + H+ (R02103, EC 1.17.1.4). Catalysed by xanthine dehydrogenase small subunit: CW732_05705; xanthine dehydrogenase large subunit: CW732_05700.

[Reaction sequence 6 (genes listed for only part of it)]
(1) AMP => IMP. Reaction R00181. No gene is listed for this step.
(2) IMP => Inosine. IMP + H2O <=> Inosine + Orthophosphate (R01126, EC 3.1.3.5). Catalysed by 5'-nucleotidase: CW732_10370; 5'/3'-nucleotidase: CW732_05805.
(3) From the substrate of step 1: AMP => Adenosine. AMP + H2O <=> Adenosine + Orthophosphate (R00183, EC 3.1.3.5). Catalysed by 5'-nucleotidase: CW732_10370; 5'/3'-nucleotidase: CW732_05805.
(4) Adenosine => Inosine. Reaction R01560. No gene is listed for this step.
(5) Inosine <=> Hypoxanthine. Inosine + Orthophosphate <=> Hypoxanthine + alpha-D-Ribose 1-phosphate (R01863, EC 2.4.2.1). Catalysed by purine-nucleoside phosphorylase: CW732_05610; purine-nucleoside phosphorylase: deoD.
(6) Hypoxanthine => Xanthine. Hypoxanthine + NAD+ + H2O <=> Xanthine + NADH + H+ (R01768, EC 1.17.1.4). Catalysed by xanthine dehydrogenase small subunit: CW732_05705; xanthine dehydrogenase large subunit: CW732_05700.
(7) Xanthine => Urate. Reaction R02103 (CW732_05705, CW732_05700), as in step 4 of reaction sequence 5.

[Further reactions]
* D-Ribose 5-phosphate => 5-Phospho-alpha-D-ribose 1-diphosphate. ATP + D-Ribose 5-phosphate <=> AMP + 5-Phospho-alpha-D-ribose 1-diphosphate (R01049, EC 2.7.6.1). Catalysed by ribose-phosphate pyrophosphokinase: CW732_05085, CW732_05555.
* Adenine => Hypoxanthine. Adenine + H2O <=> Hypoxanthine + Ammonia (R01244, EC 3.5.4.2). Catalysed by adenine deaminase: ade (CW732_11300).
* Adenine <=> Deoxyadenosine. Deoxyadenosine + Orthophosphate <=> Adenine + 2-Deoxy-D-ribose 1-phosphate (R02557, EC 2.4.2.1). Catalysed by purine-nucleoside phosphorylase: CW732_05610; purine-nucleoside phosphorylase: deoD.
* Deoxyadenosine => dAMP. ATP + Deoxyadenosine <=> ADP + dAMP (R02089, EC 2.7.1.76). Catalysed by deoxyadenosine/deoxycytidine kinase: CW732_06565.
* dAMP <=> dADP. ATP + dAMP <=> ADP + dADP (R01547, EC 2.7.4.3). Catalysed by adenylate kinase: CW732_07360.
* dAMP <=> Deoxyadenosine. dAMP + H2O <=> Deoxyadenosine + Orthophosphate (R02088, EC 3.1.3.5). Catalysed by 5'-nucleotidase: CW732_10370; 5'/3'-nucleotidase: CW732_05805.
* Deoxyinosine <=> Hypoxanthine. Deoxyinosine + Orthophosphate <=> Hypoxanthine + 2-Deoxy-D-ribose 1-phosphate (R02748, EC 2.4.2.1). Catalysed by purine-nucleoside phosphorylase: CW732_05610; purine-nucleoside phosphorylase: deoD.
* Adenosine <=> Adenine. Adenosine + Orthophosphate <=> Adenine + alpha-D-Ribose 1-phosphate (R01561, EC 2.4.2.1). Catalysed by purine-nucleoside phosphorylase: CW732_05610; purine-nucleoside phosphorylase: deoD.
* Xanthosine 5'-phosphate => Xanthosine. Xanthosine 5'-phosphate + H2O <=> Xanthosine + Orthophosphate (R02719, EC 3.1.3.5). Catalysed by 5'-nucleotidase: CW732_10370; 5'/3'-nucleotidase: CW732_05805.
* Xanthosine <=> Xanthine. Xanthosine + Orthophosphate <=> Xanthine + alpha-D-Ribose 1-phosphate (R02297, EC 2.4.2.1). Catalysed by purine-nucleoside phosphorylase: CW732_05610; purine-nucleoside phosphorylase: deoD.
* ATP => 3',5'-Cyclic AMP. ATP <=> 3',5'-Cyclic AMP + Diphosphate (R00089, EC 4.6.1.1). Catalysed by adenylate cyclase: CW732_09665.
* dGTP => dGMP. dGTP + H2O <=> dGMP + Diphosphate (R01855, EC 3.6.1.-). Catalysed by XTP/dITP diphosphohydrolase: CW732_09860.
* dGMP <=> Deoxyguanosine. dGMP + H2O <=> Deoxyguanosine + Orthophosphate (R01968, EC 3.1.3.5). Catalysed by 5'-nucleotidase: CW732_10370; 5'/3'-nucleotidase: CW732_05805.
* dGMP <=> dGDP. ATP + dGMP <=> ADP + dGDP (R02090, EC 2.7.4.8). Catalysed by guanylate kinase: CW732_01930.
* N6-Succino-2-amino-2'-deoxyadenylate => dZMP. N6-Succino-2-amino-2'-deoxyadenylate <=> dZMP + Fumarate (R12851, EC 4.3.2.2). Catalysed by adenylosuccinate lyase: CW732_16215.
* dZMP => dZDP. dZMP + ATP <=> dZDP + ADP (R12852, EC 2.7.4.8). Catalysed by guanylate kinase: CW732_01930.
* dZDP => dZTP. dZDP + ATP <=> dZTP + ADP (R12853, EC 2.7.4.6). Catalysed by nucleoside-diphosphate kinase: CW732_17115.
* Deoxyguanosine <=> Guanine. Deoxyguanosine + Orthophosphate <=> Guanine + 2-Deoxy-D-ribose 1-phosphate (R01969, EC 2.4.2.1). Catalysed by purine-nucleoside phosphorylase: CW732_05610; purine-nucleoside phosphorylase: deoD.
* dGTP => Deoxyguanosine. dGTP + H2O <=> Deoxyguanosine + Triphosphate (R01856, EC 3.1.5.1). Catalysed by dGTPase: CW732_05200.
* GTP => Guanosine 3'-diphosphate 5'-triphosphate. ATP + GTP <=> AMP + Guanosine 3'-diphosphate 5'-triphosphate (R00429, EC 2.7.6.5). Catalysed by GTP diphosphokinase / guanosine-3',5'-bis(diphosphate) 3'-diphosphatase: CW732_08090.
* Guanosine 3'-diphosphate 5'-triphosphate <=> Guanosine 3',5'-bis(diphosphate). Guanosine 3'-diphosphate 5'-triphosphate + H2O <=> Guanosine 3',5'-bis(diphosphate) + Orthophosphate (R03409, EC 3.6.1.11, 3.6.1.40). Catalysed by exopolyphosphatase / guanosine-5'-triphosphate,3'-diphosphate pyrophosphatase: CW732_11460.
* Guanosine 3',5'-bis(diphosphate) <=> GDP. Guanosine 3',5'-bis(diphosphate) + H2O <=> GDP + Diphosphate (R00336, EC 3.1.7.2). Catalysed by GTP diphosphokinase / guanosine-3',5'-bis(diphosphate) 3'-diphosphatase: CW732_08090.
* GTP => 3',5'-Cyclic GMP. GTP <=> 3',5'-Cyclic GMP + Diphosphate (R00434, EC 4.6.1.1). Catalysed by adenylate cyclase: CW732_09665.
* IDP <=> ITP. ATP + IDP <=> ADP + ITP (R00722, EC 2.7.4.6). Catalysed by nucleoside-diphosphate kinase: CW732_17115.
* ITP => IMP. ITP + H2O <=> IMP + Diphosphate (R00720, EC 3.6.1.66). Catalysed by XTP/dITP diphosphohydrolase: CW732_09860.
* alpha-D-Ribose 1-phosphate <=> D-Ribose 5-phosphate (R01057, EC 5.4.2.2). Catalysed by phosphoglucomutase: CW732_16450.
* XTP => Xanthosine 5'-phosphate. XTP + H2O <=> Xanthosine 5'-phosphate + Diphosphate (R02720, EC 3.6.1.66). Catalysed by XTP/dITP diphosphohydrolase: CW732_09860.
* dIDP <=> dITP. ATP + dIDP <=> ADP + dITP (R03530, EC 2.7.4.6). Catalysed by nucleoside-diphosphate kinase: CW732_17115.
* dITP => 2'-Deoxyinosine 5'-phosphate. dITP + H2O <=> 2'-Deoxyinosine 5'-phosphate + Diphosphate (R03531, EC 3.6.1.66). Catalysed by XTP/dITP diphosphohydrolase: CW732_09860.
* 3'-AMP => Adenosine. 3'-AMP + H2O <=> Adenosine + Orthophosphate (R01562, EC 3.1.3.6). Catalysed by 5'/3'-nucleotidase: CW732_05805.
* Guanosine 3'-phosphate => Guanosine. Guanosine 3'-phosphate + H2O <=> Guanosine + Orthophosphate (R02148, EC 3.1.3.6). Catalysed by 5'/3'-nucleotidase: CW732_05805.
* Sulfate => Adenylyl sulfate. ATP + Sulfate <=> Diphosphate + Adenylyl sulfate (R00529, EC 2.7.7.4). Catalysed by sulfate adenylyltransferase subunit 1: CW732_03215; sulfate adenylyltransferase subunit 2: CW732_03200.
* Adenylyl sulfate => 3'-Phosphoadenylyl sulfate. ATP + Adenylyl sulfate <=> ADP + 3'-Phosphoadenylyl sulfate (R00509, EC 2.7.1.25). Catalysed by adenylylsulfate kinase: cysC (CW732_03195).

The pathway described above: Purine metabolism - Olleya sp. Bg11-27
KEGG pathway oll00230
Class: Metabolism > Nucleotide metabolism

[Modules complete in this genome]
* De novo purine biosynthesis, PRPP + glutamine => IMP (M00048)
* Adenine ribonucleotide biosynthesis, IMP => ADP,ATP (M00049)
* Guanine ribonucleotide biosynthesis, IMP => GDP,GTP (M00050)
* Deoxyribonucleotide biosynthesis, ADP/GDP/CDP/UDP => dATP/dGTP/dCTP/dUTP (M00053)
* PRPP biosynthesis, ribose-5P => PRPP (M00005)
* Guanine ribonucleotide degradation, GMP => Urate (M00959)
